MapMan bin: Enzyme classification > EC_2 transferases > EC_2.5 transferase transferring alkyl or aryl group, other than methyl group
Species: Coffea canephora
Database: MapMan bin assignment (PLAZA 5.0)
Identifier: 50.2.5
Parent bin: Enzyme classification > EC_2 transferases

Genes assigned to this bin (12):
- Cc07_g02250
- Cc11_g14530
- Cc02_g17870
- Cc01_g09670
- Cc00_g34990
- Cc00_g34850
- Cc05_g11380
- Cc04_g12740
- Cc02_g38200
- Cc00_g06780
- Cc10_g08050
- Cc02_g31390
